Nucleotide excision repair - Streptomyces rimosus
KEGG pathway srim03420
Organism: Streptomyces rimosus (Prokaryotes > Bacteria > Actinomycetota > Streptomyces)
Genes are placed on KEGG's reference pathway by orthology. The organism may not use every step.
Only part of this genome's gene assignments is listed here.
Class: Genetic Information Processing > Replication and repair

Nucleotide excision repair (NER) is a mechanism to recognize and repair bulky DNA damage caused by compounds, environmental carcinogens, and exposure to UV-light. In humans hereditary defects in the NER pathway are linked to at least three diseases: xeroderma pigmentosum (XP), Cockayne syndrome (CS), and trichothiodystrophy (TTD). The repair of damaged DNA involves at least 30 polypeptides within two different sub-pathways of NER known as transcription-coupled repair (TCR-NER) and global genome repair (GGR-NER). TCR refers to the expedited repair of lesions located in the actively transcribed strand of genes by RNA polymerase II (RNAP II). In GGR-NER the first step of damage recognition involves XPC-hHR23B complex together with XPE complex (in prokaryotes, uvrAB complex). The following steps of GGR-NER and TCR-NER are similar.

## Genes
ligA (CP984_11680): DNA ligase (NAD+) [K01972; EC 6.5.1.2]
polA (CP984_31025): DNA polymerase I [K02335; EC 2.7.7.7]
uvrA (CP984_05145): excinuclease ABC subunit A [K03701]
uvrA (CP984_31205): excinuclease ABC subunit A [K03701]
uvrB (CP984_31160): excinuclease ABC subunit B [K03702]
uvrC (CP984_31270): excinuclease ABC subunit C [K03703]
mfd (CP984_24430): transcription-repair coupling factor (superfamily II helicase) [K03723; EC 5.6.2.4]
CP984_16020: helicase [K10843; EC 5.6.2.4]
